L-histidine biosynthesis in Trinickia soli

Class: Amino-acid biosynthesis. Proteins placed by automatic annotation (unreviewed entries).

Sub-pathway: L-histidine from 5-phospho-alpha-D-ribose 1-diphosphate
Step 1 of 9: ATP phosphoribosyltransferase (EC 2.4.2.17). Genes: hisG (C0Z19_17150, A0A2N7VYR6)
  1-(5-phospho-beta-D-ribosyl)-ATP + diphosphate = 5-phospho-alpha-D-ribose 1-diphosphate + ATP [RHEA:18473]
Step 2 of 9: phosphoribosyl-ATP diphosphatase (EC 3.6.1.31). Genes: hisE (C0Z19_17105, A0A2N7VYT4)
  1-(5-phospho-beta-D-ribosyl)-ATP + H2O = 1-(5-phospho-beta-D-ribosyl)-5'-AMP + diphosphate + H(+) [RHEA:22828]
Step 3 of 9: phosphoribosyl-AMP cyclohydrolase (EC 3.5.4.19); phosphoribosyl-ATP diphosphatase (EC 3.6.1.31). Genes: hisI (C0Z19_17110, A0A2N7VYR4)
  1-(5-phospho-beta-D-ribosyl)-5'-AMP + H2O = 1-(5-phospho-beta-D-ribosyl)-5-[(5-phospho-beta-D-ribosylamino)methylideneamino]imidazole-4-carboxamide [RHEA:20049]
  1-(5-phospho-beta-D-ribosyl)-ATP + H2O = 1-(5-phospho-beta-D-ribosyl)-5'-AMP + diphosphate + H(+) [RHEA:22828]
Step 4 of 9: 1-(5-phosphoribosyl)-5-[(5-phosphoribosylamino)methylideneamino]imidazole-4-carboxamide isomerase (EC 5.3.1.16). Genes: hisA (C0Z19_17120, A0A2N7VYS3)
  1-(5-phospho-beta-D-ribosyl)-5-[(5-phospho-beta-D-ribosylamino)methylideneamino]imidazole-4-carboxamide = 5-[(5-phospho-1-deoxy-D-ribulos-1-ylimino)methylamino]-1-(5-phospho-beta-D-ribosyl)imidazole-4-carboxamide [RHEA:15469]
Step 5 of 9: imidazole glycerol-phosphate synthase (EC 4.3.2.10). Genes: hisF (C0Z19_17115, A0A2N7VYS8)
  5-[(5-phospho-1-deoxy-D-ribulos-1-ylimino)methylamino]-1-(5-phospho-beta-D-ribosyl)imidazole-4-carboxamide + L-glutamine = D-erythro-1-(imidazol-4-yl)glycerol 3-phosphate + 5-amino-1-(5-phospho-beta-D-ribosyl)imidazole-4-carboxamide + L-glutamate + H(+) [RHEA:24793]
Step 5 of 9: imidazole glycerol-phosphate synthase (EC 4.3.2.10); glutaminase (EC 3.5.1.2). Genes: hisH (C0Z19_17125, A0A2N7VYR0)
  5-[(5-phospho-1-deoxy-D-ribulos-1-ylimino)methylamino]-1-(5-phospho-beta-D-ribosyl)imidazole-4-carboxamide + L-glutamine = D-erythro-1-(imidazol-4-yl)glycerol 3-phosphate + 5-amino-1-(5-phospho-beta-D-ribosyl)imidazole-4-carboxamide + L-glutamate + H(+) [RHEA:24793]
  L-glutamine + H2O = L-glutamate + NH4(+) [RHEA:15889]
Step 6 of 9: imidazoleglycerol-phosphate dehydratase (EC 4.2.1.19). Genes: hisB (C0Z19_17135, A0A2N7VYR1)
  D-erythro-1-(imidazol-4-yl)glycerol 3-phosphate = 3-(imidazol-4-yl)-2-oxopropyl phosphate + H2O [RHEA:11040]
Step 7 of 9: histidinol-phosphate transaminase (EC 2.6.1.9). Genes: hisC (C0Z19_24585, A0A2N7VJL4), hisC (C0Z19_17140, A0A2N7VYT0), hisC (C0Z19_12750, A0A2N7W5V6)
  L-histidinol phosphate + 2-oxoglutarate = 3-(imidazol-4-yl)-2-oxopropyl phosphate + L-glutamate [RHEA:23744]
Step 9 of 9: histidinol dehydrogenase (EC 1.1.1.23). Genes: hisD (C0Z19_17145, A0A2N7VYR5)
  L-histidinol + 2 NAD(+) + H2O = L-histidine + 2 NADH + 3 H(+) [RHEA:20641]

Not placed at a step:
Other members. Genes: hisZ (C0Z19_02730, A0A2N7WDX6)
